Organism: Clostridium cadaveris. Proteins placed by automatic annotation (unreviewed entries).

Sub-pathway: 5-aminolevulinate from L-glutamyl-tRNA(Glu)
Step 1 of 2: glutamyl-tRNA reductase (EC 1.2.1.70). Genes: hemA (SAMN04487885_109110, A0A1I2LAA1)
  (S)-4-amino-5-oxopentanoate + tRNA(Glu) + NADP(+) = L-glutamyl-tRNA(Glu) + NADPH + H(+) [RHEA:12344]
Step 2 of 2: glutamate-1-semialdehyde 2,1-aminomutase (EC 5.4.3.8). Genes: hemL (SAMN04487885_109116, A0A1I2LCZ2)
  (S)-4-amino-5-oxopentanoate = 5-aminolevulinate [RHEA:14265]

Sub-pathway: coproporphyrinogen-III from 5-aminolevulinate
Step 1 of 4: porphobilinogen synthase (EC 4.2.1.24). Genes: SAMN04487885_109115 (A0A1I2LAQ2)
  2 5-aminolevulinate = porphobilinogen + 2 H2O + H(+) [RHEA:24064]

Pathway: protoporphyrin-IX biosynthesis (porphyrin-containing compound metabolism) in Clostridium cadaveris.
